Target: Syngr1
Organism: Mus musculus (translated from human by orthology)
Evidence: text mining, prediction, high-throughput screens or automatic expansion of pathway diagrams; not curated as such by hand
Identifier: O55100
Protein name: Synaptogyrin-1

Text-mined or predicted regulation:
1. Transcription factors without a cited paper, each regulates transcription of Syngr1: Cebpa, Ctcf, E2f1, Egr1, Esr1, Ets1, Fos, Foxa1, Hnf4a, Mitf, Tfap2c [PAZAR, DoRothEA confidence D]; E2f4 [RegNetwork, TRED, DoRothEA confidence D]